One subsystem of AGORA2 Campylobacter rectus RM3267, a genome-scale metabolic model of Campylobacter rectus RM3267, version 2.01: 6 reactions and 6 genes.

1. arabinose-5-phosphate isomerase, EC 5.3.1.13
   D-ribulose 5-phosphate(2-) <-> D-Arabinose 5-phosphate  (cytosol)
   Genes: g.2258.peg.211

2. L-arabinitol:NADP oxidoreductase, EC 1.1.1.21
   L-arabinitol + NADP+ <-> L-arabinose + H+ + NADPH  (cytosol)
   Genes: g.2258.peg.2687

3. D ribose aldose ketose isomerase
   D-ribose <-> D-ribulose  (cytosol)
   Genes: g.2258.peg.2460

4. L-ribulose-5-phosphate 3-epimerase, EC 5.1.3.22, 5.-.-.-
   L-Ribulose 5-phosphate <-> L-Xylulose 5-phosphate  (cytosol)
   Genes: 553218.4.2172_38.peg

5. UDPglucoseNAD+ oxidoreductase, EC 1.1.1.22
   H2O + 2 NAD+ + UDPglucose <-> 3 H+ + 2 NADH + UDP-D-glucuronate  (cytosol)
   Genes: g.2258.peg.1520

6. xylose isomerase, EC 5.3.1.5
   aldehydo-D-xylose <-> D-xylulose  (cytosol)
   Genes: g.2258.peg.51

Genes: g.2258.peg.211, g.2258.peg.2687, g.2258.peg.2460, 553218.4.2172_38.peg, g.2258.peg.1520, g.2258.peg.51

Subsystem: Pentose and glucuronate interconversions